Lipoprotein biosynthesis (diacylglyceryl transfer) in Kocuria turfanensis

Class: Protein modification. Proteins placed by automatic annotation (unreviewed entries).

Member: phosphatidylglycerol--prolipoprotein diacylglyceryl transferase (EC 2.5.1.145). Genes: lgt2 (KTU01_24480, A0A512IF51)
  L-cysteinyl-[prolipoprotein] + a 1,2-diacyl-sn-glycero-3-phospho-(1'-sn-glycerol) = an S-1,2-diacyl-sn-glyceryl-L-cysteinyl-[prolipoprotein] + sn-glycerol 1-phosphate + H(+) [RHEA:56712]
